# Arginine and proline metabolism - Streptococcus mutans NN2025 (serotype c)
KEGG pathway smc00330
Organism: Streptococcus mutans NN2025 (serotype c) (Prokaryotes > Bacteria > Bacilli > Streptococcus)
Derived from the reference map by orthology, which does not show that the pathway is active here.
Class: Metabolism > Amino acid metabolism

## Proline biosynthesis, glutamate => proline (module M00015, complete in this genome)
1) L-Glutamate => L-Glutamyl 5-phosphate. ATP + L-Glutamate <=> ADP + L-Glutamyl 5-phosphate (R00239, EC 2.7.2.11). Catalysed by glutamate 5-kinase: proB (SmuNN2025_1517).
2) L-Glutamyl 5-phosphate => L-Glutamate 5-semialdehyde. L-Glutamate 5-semialdehyde + Orthophosphate + NADP+ <=> L-Glutamyl 5-phosphate + NADPH + H+ (R03313, EC 1.2.1.41). Catalysed by glutamate-5-semialdehyde dehydrogenase: proA (SmuNN2025_1516).
3) L-Glutamate 5-semialdehyde <=> (S)-1-Pyrroline-5-carboxylate. L-Glutamate 5-semialdehyde <=> (S)-1-Pyrroline-5-carboxylate + H2O (R03314). Non-enzymatic.
4) (S)-1-Pyrroline-5-carboxylate <=> L-Proline. L-Proline + NADP+ <=> (S)-1-Pyrroline-5-carboxylate + NADPH + H+ (R01251, EC 1.5.1.2). Catalysed by pyrroline-5-carboxylate reductase: proC (SmuNN2025_0183).

## Further reactions
* (S)-1-Pyrroline-5-carboxylate <=> L-Proline. L-Proline + NAD+ <=> (S)-1-Pyrroline-5-carboxylate + NADH + H+ (R01248, EC 1.5.1.2). Catalysed by pyrroline-5-carboxylate reductase: proC.
* 4-Guanidinobutanamide => 4-Guanidinobutanoate. 4-Guanidinobutanamide + H2O <=> 4-Guanidinobutanoate + Ammonia (R03180, EC 3.5.1.4). Catalysed by amidase: nylA (SmuNN2025_0835).
* L-1-Pyrroline-3-hydroxy-5-carboxylate => Hydroxyproline. Hydroxyproline + NAD+ <=> L-1-Pyrroline-3-hydroxy-5-carboxylate + NADH + H+ (R03291, EC 1.5.1.2). Catalysed by pyrroline-5-carboxylate reductase: proC.
* L-1-Pyrroline-3-hydroxy-5-carboxylate => Hydroxyproline. Hydroxyproline + NADP+ <=> L-1-Pyrroline-3-hydroxy-5-carboxylate + NADPH + H+ (R03293, EC 1.5.1.2). Catalysed by pyrroline-5-carboxylate reductase: proC.

## Compounds on the reference map, across all species
Peptide; S-Adenosyl-L-methionine; Pyruvate; L-Glutamate; Glyoxylate; L-Arginine; L-Ornithine; Urea; Putrescine; L-Proline; Agmatine; Sarcosine; p-Coumaroyl-CoA; Creatine; Spermidine; 4-Aminobutanoate; Feruloyl-CoA; 5-Aminopentanoate; N-Carbamoylputrescine; L-Aspartate 4-semialdehyde; Nitric oxide; 4-Aminobutyraldehyde; Guanidinoacetate; Spermine; D-Proline; Creatinine; Homocarnosine; 1,3-Diaminopropane; 4-Guanidinobutanoate; N-Carbamoylsarcosine; 5-Amino-2-oxopentanoic acid; S-Adenosylmethioninamine; Hydroxyproline; L-Glutamate 5-semialdehyde; N-Acetyl-L-glutamate 5-semialdehyde; Nopaline; Phosphocreatine; N-Methylhydantoin; 4-Guanidinobutanal; N-Acetylputrescine; 4-Acetamidobutanoate; 4-Guanidinobutanamide; Phosphoguanidinoacetate; L-Glutamyl 5-phosphate; N2-Succinyl-L-arginine; Norspermidine; N2-Succinyl-L-ornithine; 1-Pyrroline-2-carboxylate; 5-Guanidino-2-oxopentanoate; (S)-1-Pyrroline-5-carboxylate; Octopine; L-1-Pyrroline-3-hydroxy-5-carboxylate; trans-3-Hydroxy-L-proline; N-Succinyl-L-glutamate; N-Succinyl-L-glutamate 5-semialdehyde; N(omega)-Hydroxyarginine; N4-Acetylaminobutanal; L-4-Hydroxyglutamate semialdehyde; L-Arginine phosphate; (4R)-4-Hydroxy-2-oxoglutarate; L-erythro-4-Hydroxyglutamate; Feruloylputrescine; gamma-L-Glutamylputrescine; gamma-Glutamyl-gamma-aminobutyraldehyde; 4-(L-gamma-Glutamylamino)butanoate; Carboxyspermidine; Carboxynorspermidine; p-Coumaroylputrescine; cis-3-Hydroxy-L-proline; N1-(3-Aminopropyl)agmatine; N1-[(S)-3-amino-3-carboxypropyl]agmatine

## Modules complete in this genome
* Proline biosynthesis, glutamate => proline (M00015)

## Related pathways
* Citrate cycle (TCA cycle); Arginine biosynthesis; Alanine, aspartate and glutamate metabolism; Glycine, serine and threonine metabolism; Cysteine and methionine metabolism; Lysine degradation; D-Amino acid metabolism; Glutathione metabolism; Glyoxylate and dicarboxylate metabolism; Butanoate metabolism; Pantothenate and CoA biosynthesis
